Thiamine metabolism - Caldicellulosiruptor hydrothermalis
KEGG pathway chd00730
Organism: Caldicellulosiruptor hydrothermalis (Prokaryotes > Bacteria > other Bacillota > Caldicellulosiruptor)
Derived from the reference map by orthology, which does not show that the pathway is active here.
Class: Metabolism > Metabolism of cofactors and vitamins

Thiamine biosynthesis, prokaryotes, AIR (+ DXP/tyrosine) => TMP/TPP (module M00127, partly present)
1. Sulfur-carrier protein => Adenylyl-[sulfur-carrier protein]. Sulfur-carrier protein + ATP <=> Adenylyl-[sulfur-carrier protein] + Diphosphate (R07459, EC 2.7.7.73). Catalysed by sulfur carrier protein ThiS adenylyltransferase: Calhy_2277.
2. Adenylyl-[sulfur-carrier protein] => Thiocarboxy-[sulfur-carrier protein]. [Enzyme]-S-sulfanylcysteine + Adenylyl-[sulfur-carrier protein] + Reduced acceptor <=> AMP + Thiocarboxy-[sulfur-carrier protein] + [Enzyme]-cysteine + Acceptor (R07461, EC 2.8.1.4). Catalysed by tRNA uracil 4-sulfurtransferase: Calhy_1191.
3. New starting compound: L-Tyrosine => Iminoglycine. L-Tyrosine + S-Adenosyl-L-methionine + Reduced acceptor <=> Iminoglycine + 4-Cresol + 5'-Deoxyadenosine + L-Methionine + Acceptor (R10246, EC 4.1.99.19). Catalysed by 2-iminoacetate synthase: Calhy_2278, Calhy_2456.
4. 1-Deoxy-D-xylulose 5-phosphate + Iminoglycine + Thiocarboxy-[sulfur-carrier protein] => 2-[(2R,5Z)-2-Carboxy-4-methylthiazol-5(2H)-ylidene]ethyl phosphate. 1-Deoxy-D-xylulose 5-phosphate + Iminoglycine + Thiocarboxy-[sulfur-carrier protein] <=> 2-[(2R,5Z)-2-Carboxy-4-methylthiazol-5(2H)-ylidene]ethyl phosphate + Sulfur-carrier protein + 2 H2O (R10247, EC 2.8.1.10). Catalysed by thiazole synthase: Calhy_2279.
5. 2-[(2R,5Z)-2-Carboxy-4-methylthiazol-5(2H)-ylidene]ethyl phosphate => 2-(2-Carboxy-4-methylthiazol-5-yl)ethyl phosphate. Reaction R09977. No gene is listed for this step.
6. New starting compound: Aminoimidazole ribotide => 4-Amino-2-methyl-5-(phosphooxymethyl)pyrimidine. Aminoimidazole ribotide + S-Adenosyl-L-methionine <=> 4-Amino-2-methyl-5-(phosphooxymethyl)pyrimidine + 5'-Deoxyadenosine + L-Methionine + Formate + CO (R03472, EC 4.1.99.17). Catalysed by phosphomethylpyrimidine synthase: Calhy_2275.
7. 4-Amino-2-methyl-5-(phosphooxymethyl)pyrimidine => 4-Amino-5-hydroxymethyl-2-methylpyrimidine diphosphate. ATP + 4-Amino-2-methyl-5-(phosphooxymethyl)pyrimidine <=> ADP + 4-Amino-5-hydroxymethyl-2-methylpyrimidine diphosphate (R04509, EC 2.7.4.7). Catalysed by hydroxymethylpyrimidine/phosphomethylpyrimidine kinase: Calhy_2274.
8. 4-Amino-5-hydroxymethyl-2-methylpyrimidine diphosphate + 2-(2-Carboxy-4-methylthiazol-5-yl)ethyl phosphate => Thiamin monophosphate. 4-Amino-5-hydroxymethyl-2-methylpyrimidine diphosphate + 2-(2-Carboxy-4-methylthiazol-5-yl)ethyl phosphate <=> Thiamin monophosphate + Diphosphate + CO2 (R10712, EC 2.5.1.3). Catalysed by thiamine-phosphate pyrophosphorylase: Calhy_2276.
9. Thiamin monophosphate => Thiamin diphosphate. Reaction R00617. No gene is listed for this step.

Thiamine salvage pathway, HMP/HET => TMP (module M00899, partly present)
1. 5-(2-Hydroxyethyl)-4-methylthiazole => 4-Methyl-5-(2-phosphooxyethyl)thiazole. Reaction R04448. No gene is listed for this step.
2. New starting compound: 4-Amino-5-hydroxymethyl-2-methylpyrimidine => 4-Amino-2-methyl-5-(phosphooxymethyl)pyrimidine. ATP + 4-Amino-5-hydroxymethyl-2-methylpyrimidine <=> ADP + 4-Amino-2-methyl-5-(phosphooxymethyl)pyrimidine (R03471, EC 2.7.1.49). Catalysed by hydroxymethylpyrimidine/phosphomethylpyrimidine kinase: Calhy_2274.
3. 4-Amino-2-methyl-5-(phosphooxymethyl)pyrimidine => 4-Amino-5-hydroxymethyl-2-methylpyrimidine diphosphate. Reaction R04509 (Calhy_2274), as in step 7 of module M00127.
4. 4-Amino-5-hydroxymethyl-2-methylpyrimidine diphosphate + 4-Methyl-5-(2-phosphooxyethyl)thiazole => Thiamin monophosphate. 4-Amino-5-hydroxymethyl-2-methylpyrimidine diphosphate + 4-Methyl-5-(2-phosphooxyethyl)thiazole <=> Diphosphate + Thiamin monophosphate (R03223, EC 2.5.1.3). Catalysed by thiamine-phosphate pyrophosphorylase: Calhy_2276.

Further reactions
- Thiamin monophosphate => Thiamine. Thiamin monophosphate + H2O <=> Thiamine + Orthophosphate (R02135, EC 3.1.3.1). Catalysed by alkaline phosphatase: Calhy_2611.
- Thiamine => Thiamin diphosphate. ATP + Thiamine <=> AMP + Thiamin diphosphate (R00619, EC 2.7.6.2). Catalysed by thiamine pyrophosphokinase: Calhy_0941.
- Thiamin diphosphate => Thiamin triphosphate. Thiamin diphosphate + ADP <=> Thiamin triphosphate + AMP (R11319, EC 2.7.4.3). Catalysed by adenylate kinase: Calhy_1023.
- D-Glyceraldehyde 3-phosphate + Pyruvate => 1-Deoxy-D-xylulose 5-phosphate. Pyruvate + D-Glyceraldehyde 3-phosphate <=> 1-Deoxy-D-xylulose 5-phosphate + CO2 (R05636, EC 2.2.1.7). Catalysed by 1-deoxy-D-xylulose-5-phosphate synthase: Calhy_1438.
- [Enzyme]-cysteine + L-Cysteine => [Enzyme]-S-sulfanylcysteine. [Enzyme]-cysteine + L-Cysteine <=> [Enzyme]-S-sulfanylcysteine + L-Alanine (R07460, EC 2.8.1.7). Catalysed by cysteine desulfurase: Calhy_1036, Calhy_1190.

Other genes on the map
- Calhy_1690: ribosome small subunit-dependent GTPase
